Ubiquinone and other terpenoid-quinone biosynthesis - Vibrio pelagius
KEGG pathway vpg00130
Organism: Vibrio pelagius (Prokaryotes > Bacteria > other Gammaproteobacteria > Vibrio)
Projected from a reference pathway through KEGG orthologs, so not all of it need apply to this organism.
Class: Metabolism > Metabolism of cofactors and vitamins

Ubiquinone (UQ), also called coenzyme Q, and plastoquinone (PQ) are electron carriers in oxidative phosphorylation and photosynthesis, respectively. The quinoid nucleus of ubiquinone is derived from the shikimate pathway; 4-hydroxybenzoate is directly formed from chorismate in bacteria, while it can be formed from either chorismate or tyrosine in yeast. The following biosynthesis of terpenoid moiety involves reactions of prenylation, decarboxylation, and three hydroxylations alternating with three methylations. The order of these reactions are somewhat different between bacteria and yeast. Phylloquinone (vitamin K1), menaquinone (vitamin K2), and tocopherol (vitamin E) are fat-soluble vitamins. Phylloquinone is a compound present in all photosynthetic plants serving as a cofactor for photosystem I-mediated electron transport. Menaquinone is an obligatory component of the electron-transfer pathway in bacteria.

## Menaquinone biosynthesis, chorismate (+ polyprenyl-PP) => menaquinol (module M00116, complete in this genome)
(1) Chorismate <=> Isochorismate (R01717, EC 5.4.4.2). Catalysed by menaquinone-specific isochorismate synthase: LZI70_02485.
(2) Isochorismate => 2-Succinyl-5-enolpyruvyl-6-hydroxy-3-cyclohexene-1-carboxylate. Isochorismate + 2-Oxoglutarate <=> 2-Succinyl-5-enolpyruvyl-6-hydroxy-3-cyclohexene-1-carboxylate + CO2 (R08165, EC 2.2.1.9). Catalysed by 2-succinyl-5-enolpyruvyl-6-hydroxy-3-cyclohexene-1-carboxylate synthase: menD (LZI70_02480).
(3) 2-Succinyl-5-enolpyruvyl-6-hydroxy-3-cyclohexene-1-carboxylate => (1R,6R)-6-Hydroxy-2-succinylcyclohexa-2,4-diene-1-carboxylate. 2-Succinyl-5-enolpyruvyl-6-hydroxy-3-cyclohexene-1-carboxylate <=> (1R,6R)-6-Hydroxy-2-succinylcyclohexa-2,4-diene-1-carboxylate + Pyruvate (R08166, EC 4.2.99.20). Catalysed by 2-succinyl-6-hydroxy-2,4-cyclohexadiene-1-carboxylate synthase: menH (LZI70_02475).
(4) (1R,6R)-6-Hydroxy-2-succinylcyclohexa-2,4-diene-1-carboxylate => 2-Succinylbenzoate. 2-Succinylbenzoate + H2O <=> (1R,6R)-6-Hydroxy-2-succinylcyclohexa-2,4-diene-1-carboxylate (R04031, EC 4.2.1.113). Catalysed by o-succinylbenzoate synthase: menC (LZI70_02465).
(5) 2-Succinylbenzoate => 2-Succinylbenzoyl-CoA. ATP + 2-Succinylbenzoate + CoA <=> AMP + Diphosphate + 2-Succinylbenzoyl-CoA (R04030, EC 6.2.1.26). Catalysed by o-succinylbenzoate---CoA ligase: menE (LZI70_02460).
(6) 2-Succinylbenzoyl-CoA <=> 1,4-Dihydroxy-2-naphthoyl-CoA. 2-Succinylbenzoyl-CoA <=> 1,4-Dihydroxy-2-naphthoyl-CoA + H2O (R07263, EC 4.1.3.36). Catalysed by naphthoate synthase: menB (LZI70_02470).
(7) 1,4-Dihydroxy-2-naphthoyl-CoA => 1,4-Dihydroxy-2-naphthoate. 1,4-Dihydroxy-2-naphthoyl-CoA + H2O <=> 1,4-Dihydroxy-2-naphthoate + CoA (R07262, EC 3.1.2.28). Catalysed by 1,4-dihydroxy-2-naphthoyl-CoA hydrolase: LZI70_16770.
(8) 1,4-Dihydroxy-2-naphthoate + all-trans-Polyprenyl diphosphate => Demethylmenaquinol. all-trans-Polyprenyl diphosphate + 1,4-Dihydroxy-2-naphthoate <=> Demethylmenaquinol + Diphosphate + CO2 (R10757, EC 2.5.1.74). Catalysed by 1,4-dihydroxy-2-naphthoate polyprenyltransferase: LZI70_08125.
(9) Demethylmenaquinol => Menaquinol. Demethylmenaquinol + S-Adenosyl-L-methionine <=> Menaquinol + S-Adenosyl-L-homocysteine (R09736, EC 2.1.1.163). Catalysed by demethylmenaquinone methyltransferase / 2-methoxy-6-polyprenyl-1,4-benzoquinol methylase: ubiE (LZI70_06550).

## Ubiquinone biosynthesis, prokaryotes, chorismate (+ polyprenyl-PP) => ubiquinol (module M00117, complete in this genome)
(1) Chorismate <=> 4-Hydroxybenzoate. 4-Hydroxybenzoate + Pyruvate <=> Chorismate (R01302, EC 4.1.3.40). Catalysed by chorismate lyase: LZI70_07640.
(2) 4-Hydroxybenzoate + all-trans-Polyprenyl diphosphate => 4-Hydroxy-3-polyprenylbenzoate. all-trans-Polyprenyl diphosphate + 4-Hydroxybenzoate <=> 4-Hydroxy-3-polyprenylbenzoate + Diphosphate (R05000, EC 2.5.1.39). Catalysed by 4-hydroxybenzoate polyprenyltransferase: ubiA (LZI70_07645).
(3) 4-Hydroxy-3-polyprenylbenzoate => 2-Polyprenylphenol. 2-Polyprenylphenol + CO2 <=> 4-Hydroxy-3-polyprenylbenzoate (R04985, EC 4.1.1.98). Catalysed by 4-hydroxy-3-polyprenylbenzoate decarboxylase: ubiD (LZI70_07375); flavin prenyltransferase: LZI70_08735.
(4) 2-Polyprenylphenol => 2-Polyprenyl-6-hydroxyphenol. 2-Polyprenylphenol + NADPH + H+ + Oxygen <=> 2-Polyprenyl-6-hydroxyphenol + NADP+ + H2O (R08768, EC 1.14.13.240). Catalysed by 2-polyprenylphenol 6-hydroxylase: LZI70_09270.
(5) 2-Polyprenyl-6-hydroxyphenol => 2-Polyprenyl-6-methoxyphenol. 2-Polyprenyl-6-hydroxyphenol + S-Adenosyl-L-methionine <=> 2-Polyprenyl-6-methoxyphenol + S-Adenosyl-L-homocysteine (R08769, EC 2.1.1.222). Catalysed by 2-polyprenyl-6-hydroxyphenyl methylase / 3-demethylubiquinone-9 3-methyltransferase: ubiG (LZI70_01325).
(6) 2-Polyprenyl-6-methoxyphenol => 2-Methoxy-6-all-trans-polyprenyl-1,4-benzoquinol. 2-Polyprenyl-6-methoxyphenol + Oxygen <=> 2-Methoxy-6-all-trans-polyprenyl-1,4-benzoquinol + H2O (R12658, EC 1.14.13.-). Catalysed by 2-octaprenyl-6-methoxyphenol hydroxylase: ubiH (LZI70_09265).
(7) 2-Methoxy-6-all-trans-polyprenyl-1,4-benzoquinol => 5-Methoxy-2-methyl-3-(all-trans-polyprenyl)benzene-1,4-diol. S-Adenosyl-L-methionine + 2-Methoxy-6-all-trans-polyprenyl-1,4-benzoquinol <=> S-Adenosyl-L-homocysteine + 5-Methoxy-2-methyl-3-(all-trans-polyprenyl)benzene-1,4-diol (R09737, EC 2.1.1.201). Catalysed by demethylmenaquinone methyltransferase / 2-methoxy-6-polyprenyl-1,4-benzoquinol methylase: ubiE.
(8) 5-Methoxy-2-methyl-3-(all-trans-polyprenyl)benzene-1,4-diol => 3-Demethylubiquinol. 5-Methoxy-2-methyl-3-(all-trans-polyprenyl)benzene-1,4-diol + Reduced acceptor + Oxygen <=> 3-Demethylubiquinol + Acceptor + H2O (R12067, EC 1.14.99.60). Catalysed by 3-demethoxyubiquinol 3-hydroxylase: LZI70_03395.
(9) 3-Demethylubiquinol => Ubiquinol. S-Adenosyl-L-methionine + 3-Demethylubiquinol <=> S-Adenosyl-L-homocysteine + Ubiquinol (R12657, EC 2.1.1.64). Catalysed by 2-polyprenyl-6-hydroxyphenyl methylase / 3-demethylubiquinone-9 3-methyltransferase: ubiG.

## Ubiquinone biosynthesis, O2-independent, prokaryotes, chorismate (+ polyprenyl-PP) => ubiquinol (module M00989, complete in this genome)
(1) Chorismate <=> 4-Hydroxybenzoate. Reaction R01302 (LZI70_07640), as in step 1 of module M00117.
(2) 4-Hydroxybenzoate + all-trans-Polyprenyl diphosphate => 4-Hydroxy-3-polyprenylbenzoate. Reaction R05000 (ubiA), as in step 2 of module M00117.
(3) 4-Hydroxy-3-polyprenylbenzoate => 2-Polyprenylphenol. Reaction R04985 (ubiD, LZI70_08735), as in step 3 of module M00117.
(4) 2-Polyprenylphenol => 2-Polyprenyl-6-hydroxyphenol. 2-Polyprenylphenol + Prephenate + Acceptor <=> 2-Polyprenyl-6-hydroxyphenol + Phenylpyruvate + CO2 + Reduced acceptor (R13439, EC 1.97.1.15). Catalysed by 2-(all-trans-polyprenyl)phenol 6-hydroxylase (prephenate) UbiU: LZI70_09985; 2-(all-trans-polyprenyl)phenol 6-hydroxylase (prephenate) UbiV: LZI70_09980.
(5) 2-Polyprenyl-6-hydroxyphenol => 2-Polyprenyl-6-methoxyphenol. Reaction R08769 (ubiG), as in step 5 of module M00117.
(6) 2-Polyprenyl-6-methoxyphenol => 2-Methoxy-6-all-trans-polyprenyl-1,4-benzoquinol. 2-Polyprenyl-6-methoxyphenol + Prephenate + Acceptor <=> 2-Methoxy-6-all-trans-polyprenyl-1,4-benzoquinol + Phenylpyruvate + CO2 + Reduced acceptor (R13440, EC 1.97.1.15). Catalysed by 2-(all-trans-polyprenyl)phenol 6-hydroxylase (prephenate) UbiU: LZI70_09985; 2-(all-trans-polyprenyl)phenol 6-hydroxylase (prephenate) UbiV: LZI70_09980.
(7) 2-Methoxy-6-all-trans-polyprenyl-1,4-benzoquinol => 5-Methoxy-2-methyl-3-(all-trans-polyprenyl)benzene-1,4-diol. Reaction R09737 (ubiE), as in step 7 of module M00117.
(8) 5-Methoxy-2-methyl-3-(all-trans-polyprenyl)benzene-1,4-diol => 3-Demethylubiquinol. 5-Methoxy-2-methyl-3-(all-trans-polyprenyl)benzene-1,4-diol + Prephenate + Acceptor <=> 3-Demethylubiquinol + Phenylpyruvate + CO2 + Reduced acceptor (R13441, EC 1.97.1.15). Catalysed by 2-(all-trans-polyprenyl)phenol 6-hydroxylase (prephenate) UbiU: LZI70_09985; 2-(all-trans-polyprenyl)phenol 6-hydroxylase (prephenate) UbiV: LZI70_09980.
(9) 3-Demethylubiquinol => Ubiquinol. Reaction R12657 (ubiG), as in step 9 of module M00117.

## Further reactions
Phylloquinone => Phylloquinol. Phylloquinone + NADH + H+ <=> Phylloquinol + NAD+ (R03816, EC 1.6.5.2). Catalysed by NAD(P)H dehydrogenase (quinone): LZI70_19665; NAD(P)H dehydrogenase (quinone): LZI70_04700, wrbA (LZI70_10755).
Links 2-Polyprenyl-3-methyl-6-methoxy-1,4-benzoquinone and 2-Polyprenyl-3-methyl-5-hydroxy-6-methoxy-1,4-benzoquinone. 2-Polyprenyl-3-methyl-6-methoxy-1,4-benzoquinone + Reduced acceptor + Oxygen <=> 2-Polyprenyl-3-methyl-5-hydroxy-6-methoxy-1,4-benzoquinone + Acceptor + H2O (R08775, EC 1.14.13.-). Catalysed by 3-demethoxyubiquinol 3-hydroxylase: LZI70_03395.
Menaquinone => Menaquinol. Menaquinone + H+ + NADH <=> Menaquinol + NAD+ (R02964, EC 1.6.5.2). Catalysed by NAD(P)H dehydrogenase (quinone): LZI70_19665; NAD(P)H dehydrogenase (quinone): LZI70_04700, wrbA.
3-(4-Hydroxyphenyl)pyruvate => Homogentisate. 3-(4-Hydroxyphenyl)pyruvate + Oxygen <=> Homogentisate + CO2 (R02521, EC 1.13.11.27). Catalysed by 4-hydroxyphenylpyruvate dioxygenase: hppD (LZI70_13810), hppD (LZI70_19295).
2-Polyprenyl-6-methoxyphenol + Oxygen <=> 2-Polyprenyl-6-methoxy-1,4-benzoquinone + H2O (R08773, EC 1.14.13.-). Catalysed by 2-octaprenyl-6-methoxyphenol hydroxylase: ubiH.
2-Polyprenyl-6-methoxy-1,4-benzoquinone + S-Adenosyl-L-methionine <=> 2-Polyprenyl-3-methyl-6-methoxy-1,4-benzoquinone + S-Adenosyl-L-homocysteine (R08774). Catalysed by demethylmenaquinone methyltransferase / 2-methoxy-6-polyprenyl-1,4-benzoquinol methylase: ubiE.

## Other genes on the map
LZI70_09995: SCP2 domain-containing protein [K24843]

## Modules complete in this genome
Menaquinone biosynthesis, chorismate (+ polyprenyl-PP) => menaquinol (M00116)
Ubiquinone biosynthesis, prokaryotes, chorismate (+ polyprenyl-PP) => ubiquinol (M00117)
Ubiquinone biosynthesis, O2-independent, prokaryotes, chorismate (+ polyprenyl-PP) => ubiquinol (M00989)
